Glycolysis / Gluconeogenesis - Komagataeibacter nataicola
KEGG pathway kna00010
Organism: Komagataeibacter nataicola (Prokaryotes > Bacteria > Alphaproteobacteria > Komagataeibacter)
Genes are placed on KEGG's reference pathway by orthology. The organism may not use every step.
Class: Metabolism > Carbohydrate metabolism

## Glycolysis, core module involving three-carbon compounds (module M00002, complete in this genome)
1) Glycerone phosphate <=> D-Glyceraldehyde 3-phosphate. D-Glyceraldehyde 3-phosphate <=> Glycerone phosphate (R01015, EC 5.3.1.1). Catalysed by triosephosphate isomerase (TIM): B0W47_03420.
2) D-Glyceraldehyde 3-phosphate <=> 3-Phospho-D-glyceroyl phosphate. D-Glyceraldehyde 3-phosphate + Orthophosphate + NAD+ <=> 3-Phospho-D-glyceroyl phosphate + NADH + H+ (R01061, EC 1.2.1.12). Catalysed by glyceraldehyde 3-phosphate dehydrogenase (phosphorylating): B0W47_12400.
3) 3-Phospho-D-glyceroyl phosphate <=> 3-Phospho-D-glycerate. ATP + 3-Phospho-D-glycerate <=> ADP + 3-Phospho-D-glyceroyl phosphate (R01512, EC 2.7.2.3). Catalysed by phosphoglycerate kinase: B0W47_12395.
4) 3-Phospho-D-glycerate <=> 2-Phospho-D-glycerate. 2-Phospho-D-glycerate <=> 3-Phospho-D-glycerate (R01518, EC 5.4.2.12). Catalysed by 2,3-bisphosphoglycerate-independent phosphoglycerate mutase: B0W47_04795.
5) 2-Phospho-D-glycerate <=> Phosphoenolpyruvate. 2-Phospho-D-glycerate <=> Phosphoenolpyruvate + H2O (R00658, EC 4.2.1.11). Catalysed by enolase 1/2/3: B0W47_02545.
6) Phosphoenolpyruvate => Pyruvate. ATP + Pyruvate <=> ADP + Phosphoenolpyruvate (R00200, EC 2.7.1.40). Catalysed by pyruvate kinase: B0W47_08910.

## Pyruvate oxidation, pyruvate => acetyl-CoA (module M00307, complete in this genome)
1) Pyruvate + Thiamin diphosphate => 2-(alpha-Hydroxyethyl)thiamine diphosphate. Pyruvate + Thiamin diphosphate <=> 2-(alpha-Hydroxyethyl)thiamine diphosphate + CO2 (R00014, EC 1.2.4.1, 4.1.1.1). Catalysed by pyruvate dehydrogenase E1 component subunit alpha: B0W47_03385; pyruvate dehydrogenase E1 component subunit beta: B0W47_03380; pyruvate decarboxylase: B0W47_07340.
2) 2-(alpha-Hydroxyethyl)thiamine diphosphate + Enzyme N6-(lipoyl)lysine <=> [Dihydrolipoyllysine-residue acetyltransferase] S-acetyldihydrolipoyllysine + Thiamin diphosphate (R03270, EC 1.2.4.1). Catalysed by pyruvate dehydrogenase E1 component subunit alpha: B0W47_03385; pyruvate dehydrogenase E1 component subunit beta: B0W47_03380.
3) [Dihydrolipoyllysine-residue acetyltransferase] S-acetyldihydrolipoyllysine <=> Acetyl-CoA + Enzyme N6-(dihydrolipoyl)lysine. Acetyl-CoA + Enzyme N6-(dihydrolipoyl)lysine <=> CoA + [Dihydrolipoyllysine-residue acetyltransferase] S-acetyldihydrolipoyllysine (R02569, EC 2.3.1.12). Catalysed by pyruvate dehydrogenase E2 component (dihydrolipoyllysine-residue acetyltransferase): B0W47_14355, B0W47_03375.
* Alternative to steps 1-3: Pyruvate => Acetyl-CoA. Pyruvate + CoA + NAD+ <=> Acetyl-CoA + CO2 + NADH + H+ (R00209, EC 1.2.1.104). Catalysed by pyruvate dehydrogenase E1 component subunit alpha: B0W47_03385; pyruvate dehydrogenase E1 component subunit beta: B0W47_03380; dihydrolipoyl dehydrogenase: B0W47_09965, B0W47_03370; pyruvate dehydrogenase E2 component (dihydrolipoyllysine-residue acetyltransferase): B0W47_14355, B0W47_03375.
4) Enzyme N6-(dihydrolipoyl)lysine <=> Enzyme N6-(lipoyl)lysine. Enzyme N6-(dihydrolipoyl)lysine + NAD+ <=> Enzyme N6-(lipoyl)lysine + NADH + H+ (R07618, EC 1.8.1.4). Catalysed by dihydrolipoyl dehydrogenase: B0W47_09965, B0W47_03370.

## Glycolysis (Embden-Meyerhof pathway), glucose => pyruvate (module M00001, partly present)
1) alpha-D-Glucose => alpha-D-Glucose 6-phosphate. ATP + alpha-D-Glucose <=> ADP + alpha-D-Glucose 6-phosphate (R01786, EC 2.7.1.2). Catalysed by glucokinase: B0W47_13800.
2) alpha-D-Glucose 6-phosphate <=> D-Fructose 6-phosphate (R13199, EC 5.3.1.9). Catalysed by transaldolase / glucose-6-phosphate isomerase: B0W47_08160, B0W47_15595.
3) D-Fructose 6-phosphate => D-Fructose 1,6-bisphosphate. Reaction R00756 or R05805. No gene is listed for this step.
4) D-Fructose 1,6-bisphosphate <=> Glycerone phosphate + D-Glyceraldehyde 3-phosphate (R01068, EC 4.1.2.13). Catalysed by fructose-bisphosphate aldolase, class I: B0W47_15575; fructose-bisphosphate aldolase, class II: B0W47_00320; fructose-bisphosphate aldolase, class I: B0W47_08035.
5) Glycerone phosphate <=> D-Glyceraldehyde 3-phosphate. Reaction R01015 (B0W47_03420), as in step 1 of module M00002.
6) D-Glyceraldehyde 3-phosphate <=> 3-Phospho-D-glyceroyl phosphate. Reaction R01061 (B0W47_12400), as in step 2 of module M00002.
7) 3-Phospho-D-glyceroyl phosphate <=> 3-Phospho-D-glycerate. Reaction R01512 (B0W47_12395), as in step 3 of module M00002.
8) 3-Phospho-D-glycerate <=> 2-Phospho-D-glycerate. Reaction R01518 (B0W47_04795), as in step 4 of module M00002.
9) 2-Phospho-D-glycerate <=> Phosphoenolpyruvate. Reaction R00658 (B0W47_02545), as in step 5 of module M00002.
10) Phosphoenolpyruvate => Pyruvate. Reaction R00200 (B0W47_08910), as in step 6 of module M00002.

## Further reactions
* D-Fructose 1,6-bisphosphate => D-Fructose 6-phosphate. D-Fructose 1,6-bisphosphate + H2O <=> D-Fructose 6-phosphate + Orthophosphate (R00762, EC 3.1.3.11). Catalysed by fructose-1,6-bisphosphatase II / sedoheptulose-1,7-bisphosphatase: B0W47_00315.
* alpha-D-Glucose <=> beta-D-Glucose (R01602, EC 5.1.3.3). Catalysed by aldose 1-epimerase: B0W47_10825, B0W47_13200.
* beta-D-Glucose => beta-D-Glucose 6-phosphate. ATP + beta-D-Glucose <=> ADP + beta-D-Glucose 6-phosphate (R01600, EC 2.7.1.2). Catalysed by glucokinase: B0W47_13800.
* alpha-D-Glucose 6-phosphate <=> beta-D-Glucose 6-phosphate (R02739, EC 5.3.1.9). Catalysed by transaldolase / glucose-6-phosphate isomerase: B0W47_08160, B0W47_15595.
* alpha-D-Glucose 6-phosphate <=> beta-D-Fructose 6-phosphate (R02740, EC 5.3.1.9). Catalysed by transaldolase / glucose-6-phosphate isomerase: B0W47_08160, B0W47_15595.
* Pyruvate <=> Phosphoenolpyruvate. ATP + Pyruvate + Orthophosphate <=> AMP + Phosphoenolpyruvate + Diphosphate (R00206, EC 2.7.9.1). Catalysed by pyruvate, orthophosphate dikinase: B0W47_06260.
* Acetate => Acetyl-CoA. ATP + Acetate + CoA <=> AMP + Diphosphate + Acetyl-CoA (R00235, EC 6.2.1.1). Catalysed by acetyl-CoA synthetase: B0W47_06505.
* 2-(alpha-Hydroxyethyl)thiamine diphosphate => Acetaldehyde. Acetaldehyde + Thiamin diphosphate <=> 2-(alpha-Hydroxyethyl)thiamine diphosphate (R00755, EC 4.1.1.1). Catalysed by pyruvate decarboxylase: B0W47_07340.
* Acetaldehyde <=> Acetate. Acetaldehyde + NAD+ + H2O <=> Acetate + NADH + H+ (R00710, EC 1.2.1.3). Catalysed by aldehyde dehydrogenase (NAD+): B0W47_06410.
* Acetaldehyde <=> Acetate. Acetaldehyde + NADP+ + H2O <=> Acetate + NADPH + H+ (R00711, EC 1.2.1.-). Catalysed by aldehyde dehydrogenase: B0W47_00390.
* Ethanol <=> Acetaldehyde. Ethanol + NADP+ <=> Acetaldehyde + NADPH + H+ (R00746, EC 1.1.1.2). Catalysed by alcohol dehydrogenase (NADP+): B0W47_03485.
* Ethanol <=> Acetaldehyde. Ethanol + NAD+ <=> Acetaldehyde + NADH + H+ (R00754, EC 1.1.1.1). Catalysed by S-(hydroxymethyl)glutathione dehydrogenase / alcohol dehydrogenase: B0W47_16270, B0W47_02915, B0W47_15065; alcohol dehydrogenase, propanol-preferring: B0W47_11445, B0W47_03250.
* D-Glucose 1-phosphate <=> alpha-D-Glucose 6-phosphate (R00959, EC 5.4.2.2). Catalysed by phosphoglucomutase: B0W47_02175.
* Ethanol => Acetaldehyde. Ethanol + Ubiquinone <=> Acetaldehyde + Ubiquinol (R09479, EC 1.1.5.5). Catalysed by alcohol dehydrogenase (quinone), dehydrogenase subunit: B0W47_13410; alcohol dehydrogenase (quinone), cytochrome c subunit: B0W47_13405, B0W47_05395.

## Modules complete in this genome
* Glycolysis, core module involving three-carbon compounds (M00002)
* Pyruvate oxidation, pyruvate => acetyl-CoA (M00307)
